# Coenzyme metabolism > NAD/NADP biosynthesis > Preiss-Handler salvage pathway > nicotinate phosphoribosyltransferase (NAPRT)

Organism: Vaccinium macrocarpon
Source: MapMan bin assignment (PLAZA 5.0)

Genes assigned to this bin (1):
- vmacro17957

Identifier: 7.9.2.2
Parent bin: Coenzyme metabolism > NAD/NADP biosynthesis > Preiss-Handler salvage pathway
